CDP-diacylglycerol biosynthesis in Microbulbifer marinus

Class: Phospholipid metabolism. Proteins placed by automatic annotation (unreviewed entries).

Sub-pathway: CDP-diacylglycerol from sn-glycerol 3-phosphate
Step 3 of 3: phosphatidate cytidylyltransferase (EC 2.7.7.41). Genes: SAMN05216562_1002 (A0A1H3WNC8)
  a 1,2-diacyl-sn-glycero-3-phosphate + CTP + H(+) = a CDP-1,2-diacyl-sn-glycerol + diphosphate [RHEA:16229]
